Cysteine Metabolism in Pantoea alhagi LTYR 11Z
Subsystem of EMBL GEMs Pantoea alhagi LTYR 11Z, a genome-scale metabolic model of Pantoea alhagi LTYR 11Z. It holds 14 reactions and 33 genes.
The model file names no subsystems; reactions are grouped by the subsystem or pathway that their identifiers have in BiGG, VMH, KEGG or MetaCyc, so a group may be only a fragment of its pathway.

1. Alanyl aminopeptidase (cys-gly), EC 3.4.13.18
   Cys-Gly + H2O → L-Cysteine + Glycine  (cytosol)
   Genes: WP_085067402.1 or WP_085067844.1 or WP_085068239.1 or WP_085070696.1 or WP_085070710.1

2. Cysteine synthase  Thiosulfate, EC 2.5.1.47, 2.5.1.49, 4.2.99.8
   O-Acetyl-L-serine + Reduced thioredoxin + Thiosulfate ⇌ Acetate + L-Cysteine + H+ + Sulfite + Oxidized thioredoxin  (cytosol)

3. Cysteine Desulfhydrase, EC 4.4.1.8
   L-Cysteine + H2O → Hydrogen sulfide + Ammonium + Pyruvate  (cytosol)
   Genes: WP_085067956.1 or WP_085070072.1 or WP_085070752.1 or WP_085071398.1

4. Cysteine synthase, EC 2.5.1.65
   O-Acetyl-L-serine + Hydrogen sulfide → Acetate + L-Cysteine + H+  (cytosol)
   Genes: WP_085067704.1 or WP_085070908.1 or WP_085070919.1

5. Cysteine desulfurase
   L-Cysteine → L-Alanine + Sulfur  (cytosol)
   Genes: WP_085070696.1

6. Sulfite reductase  NADPH2, EC 1.8.1.2
   5 H+ + 3 NADPH + Sulfite → 3 H2O + Hydrogen sulfide + 3 NADP+  (cytosol)
   Genes: WP_085070384.1 or (WP_085070415.1 and WP_085070417.1)

7. D-cysteine desulfhydrase, EC 4.4.1.15
   D-Cysteine + H2O → Hydrogen sulfide + Ammonium + Pyruvate  (cytosol)
   Genes: WP_085071397.1 or WP_085071398.1

8. Sulfate adenyltransferase, EC 2.7.7.4
   ATP + GTP + H2O + Sulfate → Adenosine 5'-phosphosulfate + GDP + Phosphate + Diphosphate  (cytosol)
   Genes: WP_085069541.1 or (WP_085070426.1 and WP_085070427.1)

9. Adenylyl-sulfate kinase, EC 2.7.1.25
   Adenosine 5'-phosphosulfate + ATP → ADP + H+ + 3'-Phosphoadenylyl sulfate  (cytosol)
   Genes: WP_085070429.1 or WP_085071175.1

10. Phosphoadenylyl-sulfate reductase (thioredoxin), EC 1.8.4.8
   3'-Phosphoadenylyl sulfate + Reduced thioredoxin → 2 H+ + Adenosine 3',5'-bisphosphate + Sulfite + Oxidized thioredoxin  (cytosol)
   Genes: WP_085069436.1 or WP_085070419.1 or WP_085070519.1 or (WP_085069436.1 and WP_085070419.1) or (WP_085070419.1 and WP_085070519.1)

11. 3',5'-bisphosphate nucleotidase, EC 3.1.3.7
   H2O + Adenosine 3',5'-bisphosphate → AMP + Phosphate  (cytosol)
   Genes: WP_085069889.1

12. Phosphoadenylyl-sulfate reductase (glutaredoxin), EC 1.8.4.8
   Glutaredoxin (reduced) + 3'-Phosphoadenylyl sulfate → Glutaredoxin (oxidized) + 2 H+ + Adenosine 3',5'-bisphosphate + Sulfite  (cytosol)
   Genes: WP_085067463.1 or WP_085069397.1 or WP_085070419.1 or WP_085071817.1 or (WP_085067463.1 and WP_085070419.1) or (WP_085069326.1 and WP_085070419.1) or (WP_085070419.1 and WP_085071817.1) or (WP_085070419.1 and WP_085072132.1)

13. Serine O-acetyltransferase, EC 2.3.1.30
   Acetyl-CoA + L-Serine ⇌ O-Acetyl-L-serine + CoA  (cytosol)
   Genes: WP_085067974.1 or WP_085069332.1

14. O-acetyl-L-serine sulfhydrylase, EC 2.5.1.47
   O-Acetyl-L-serine + Thiosulfate → Acetate + S-Sulfo-L-cysteine  (cytosol)
   Genes: WP_085070908.1 or WP_085071300.1

Genes: WP_085070429.1, WP_085071175.1, WP_085067402.1, WP_085067844.1, WP_085068239.1, WP_085070696.1, WP_085070710.1, WP_085069889.1, WP_085071397.1, WP_085071398.1, WP_085067956.1, WP_085070072.1, WP_085070752.1, WP_085067704.1, WP_085070908.1, WP_085070919.1, WP_085069436.1, WP_085070419.1, WP_085070519.1, WP_085067463.1, WP_085069397.1, WP_085071817.1, WP_085069326.1, WP_085072132.1, WP_085069541.1, WP_085070426.1, WP_085070427.1, WP_085067974.1, WP_085069332.1, WP_085071300.1, WP_085070384.1, WP_085070415.1, WP_085070417.1